Pathway: Vitamin B6 metabolism - Desmodus rotundus (common vampire bat)
KEGG pathway dro00750
Organism: Desmodus rotundus (common vampire bat) (Eukaryotes > Animals > Mammals > Chiroptera)
Derived from the reference map by orthology, which does not show that the pathway is active here.
Class: Metabolism > Metabolism of cofactors and vitamins

[Reactions]
  2-Oxo-3-hydroxy-4-phosphobutanoate <=> O-Phospho-4-hydroxy-L-threonine. O-Phospho-4-hydroxy-L-threonine + 2-Oxoglutarate <=> 2-Oxo-3-hydroxy-4-phosphobutanoate + L-Glutamate (R05085, EC 2.6.1.52). Catalysed by phosphoserine aminotransferase: 112300382.
  Pyridoxine phosphate => Pyridoxal phosphate. Pyridoxine phosphate + Oxygen <=> Hydrogen peroxide + Pyridoxal phosphate (R00278, EC 1.4.3.5). Catalysed by pyridoxamine 5'-phosphate oxidase: PNPO (112316552).
  Pyridoxal => Pyridoxal phosphate. ATP + Pyridoxal <=> ADP + Pyridoxal phosphate (R00174, EC 2.7.1.35). Catalysed by pyridoxine kinase: PDXK (112308896).
  Pyridoxal phosphate => Pyridoxal. Pyridoxal phosphate + H2O <=> Pyridoxal + Orthophosphate (R00173, EC 3.1.3.74). Catalysed by pyridoxal phosphatase: PDXP (112322013); pyridoxal phosphate phosphatase PHOSPHO2: PHOSPHO2 (112322248).
  Pyridoxal => 4-Pyridoxate. Pyridoxal + Oxygen + H2O <=> 4-Pyridoxate + Hydrogen peroxide (R01709, EC 1.2.3.1). Catalysed by aldehyde oxidase: 112307752.
  Pyridoxine <=> Pyridoxal. Pyridoxine + Oxygen <=> Pyridoxal + Hydrogen peroxide (R01711, EC 1.4.3.5). Catalysed by pyridoxamine 5'-phosphate oxidase: PNPO.
  Pyridoxine => Pyridoxine phosphate. ATP + Pyridoxine <=> ADP + Pyridoxine phosphate (R01909, EC 2.7.1.35). Catalysed by pyridoxine kinase: PDXK.
  Pyridoxine phosphate => Pyridoxine. Pyridoxine + Orthophosphate <=> Pyridoxine phosphate + H2O (R01911, EC 3.1.3.74). Catalysed by pyridoxal phosphatase: PDXP; pyridoxal phosphate phosphatase PHOSPHO2: PHOSPHO2.
  Pyridoxamine phosphate => Pyridoxal phosphate. Pyridoxamine phosphate + H2O + Oxygen <=> Pyridoxal phosphate + Ammonia + Hydrogen peroxide (R00277, EC 1.4.3.5). Catalysed by pyridoxamine 5'-phosphate oxidase: PNPO.
  Pyridoxamine <=> Pyridoxal. Pyridoxamine + H2O + Oxygen <=> Pyridoxal + Ammonia + Hydrogen peroxide (R01710, EC 1.4.3.5). Catalysed by pyridoxamine 5'-phosphate oxidase: PNPO.
  Pyridoxamine => Pyridoxamine phosphate. ATP + Pyridoxamine <=> ADP + Pyridoxamine phosphate (R02493, EC 2.7.1.35). Catalysed by pyridoxine kinase: PDXK.
  Pyridoxamine phosphate => Pyridoxamine. Pyridoxamine + Orthophosphate <=> Pyridoxamine phosphate + H2O (R02494, EC 3.1.3.74). Catalysed by pyridoxal phosphatase: PDXP; pyridoxal phosphate phosphatase PHOSPHO2: PHOSPHO2.
